Organism: Acidihalobacter yilgarnensis. Proteins placed by automatic annotation (unreviewed entries).

Sub-pathway: protein N(6)-(lipoyl)lysine from octanoyl-[acyl-carrier-protein]
Step 1 of 2: lipoyl(octanoyl) transferase (EC 2.3.1.181). Genes: lipB (BI364_13250, A0A1D8IQP2)
  octanoyl-[ACP] + L-lysyl-[protein] = N(6)-octanoyl-L-lysyl-[protein] + holo-[ACP] + H(+) [RHEA:17665]
Step 2 of 2: lipoyl synthase (EC 2.8.1.8). Genes: lipA (BI364_13245, A0A1D8IQP4)
  [[Fe-S] cluster scaffold protein carrying a second [4Fe-4S](2+) cluster] + N(6)-octanoyl-L-lysyl-[protein] + 2 oxidized [2Fe-2S]-[ferredoxin] + 2 S-adenosyl-L-methionine + 4 H(+) = [[Fe-S] cluster scaffold protein] + N(6)-[(R)-dihydrolipoyl]-L-lysyl-[protein] + 4 Fe(3+) + 2 hydrogen sulfide + 2 5'-deoxyadenosine + 2 L-methionine + 2 reduced [2Fe-2S]-[ferredoxin] [RHEA:16585]

Pathway: protein lipoylation via endogenous pathway (protein modification) in Acidihalobacter yilgarnensis.
